AMP biosynthesis via de novo pathway in Methanoculleus taiwanensis

Class: Purine metabolism. Proteins placed by automatic annotation (unreviewed entries).

Sub-pathway: AMP from IMP
Step 1 of 2: adenylosuccinate synthase (EC 6.3.4.4). Genes: purA (ABH15_01320, A0A498H4Q3)
  IMP + L-aspartate + GTP = N(6)-(1,2-dicarboxyethyl)-AMP + GDP + phosphate + 2 H(+) [RHEA:15753]
Step 2 of 2: adenylosuccinate lyase (EC 4.3.2.2). Genes: ABH15_07000 (A0A498H006)
  (2S)-2-[5-amino-1-(5-phospho-beta-D-ribosyl)imidazole-4-carboxamido]succinate = 5-amino-1-(5-phospho-beta-D-ribosyl)imidazole-4-carboxamide + fumarate [RHEA:23920]
  N(6)-(1,2-dicarboxyethyl)-AMP = fumarate + AMP [RHEA:16853]
